Pathway: Cyanoamino acid metabolism - Lentzea xerophila
KEGG pathway lxr00460
Organism: Lentzea xerophila (Prokaryotes > Bacteria > Actinomycetota > Lentzea)
Derived from the reference map by orthology, which does not show that the pathway is active here.
Only part of this genome's gene assignments is listed here.
Class: Metabolism > Metabolism of other amino acids

[Reactions]
* Dhurrin => (S)-4-Hydroxymandelonitrile. Dhurrin + H2O <=> (S)-4-Hydroxymandelonitrile + beta-D-Glucose (R10035, EC 3.2.1.21). Catalysed by beta-glucosidase: ACRSBM_12730; beta-glucosidase: ACRSBM_13055, ACRSBM_14710, ACRSBM_18790, ACRSBM_40125.
* Glycine <=> L-Serine. 5,10-Methylenetetrahydrofolate + Glycine + H2O <=> Tetrahydrofolate + L-Serine (R00945, EC 2.1.2.1). Catalysed by glycine hydroxymethyltransferase: glyA (ACRSBM_06290), glyA (ACRSBM_14040), glyA (ACRSBM_41255).
* Prunasin => Mandelonitrile. Prunasin + H2O <=> Mandelonitrile + D-Glucose (R02558, EC 3.2.1.21). Catalysed by beta-glucosidase: ACRSBM_12730; beta-glucosidase: ACRSBM_13055, ACRSBM_14710, ACRSBM_18790, ACRSBM_40125.
* Amygdalin => Prunasin. Prunasin + D-Glucose <=> Amygdalin + H2O (R02985, EC 3.2.1.21). Catalysed by beta-glucosidase: ACRSBM_12730; beta-glucosidase: ACRSBM_13055, ACRSBM_14710, ACRSBM_18790, ACRSBM_40125.
* Lotaustralin => (2R)-2-Hydroxy-2-methylbutanenitrile. Lotaustralin + H2O <=> (2R)-2-Hydroxy-2-methylbutanenitrile + beta-D-Glucose (R10039, EC 3.2.1.21). Catalysed by beta-glucosidase: ACRSBM_12730; beta-glucosidase: ACRSBM_13055, ACRSBM_14710, ACRSBM_18790, ACRSBM_40125.
* Linamarin => Acetone cyanohydrin. Linamarin + H2O <=> Acetone cyanohydrin + beta-D-Glucose (R10040, EC 3.2.1.21). Catalysed by beta-glucosidase: ACRSBM_12730; beta-glucosidase: ACRSBM_13055, ACRSBM_14710, ACRSBM_18790, ACRSBM_40125.
